Organism: Morus notabilis
Source: PlantRegMap
Method: promoter motif matches that lie in conserved elements or pass the FunTFBS conservation filter

Targets with a functional binding site (FunTFBS) (3):
L484_008495, L484_024748, L484_027660

Targets with a motif in a conserved element (35):
L484_001469, L484_002183, L484_005266, L484_008030, L484_008794, L484_009159, L484_009796, L484_010740, L484_010896, L484_011012, L484_011481, L484_011904, L484_014636, L484_016951, L484_017708, L484_019163, L484_019625, L484_020035, L484_020109, L484_020171, L484_022171, L484_022926, L484_022974, L484_023311, L484_023747,
L484_023872, L484_023973, L484_024063, L484_024370, L484_024371, L484_025863, L484_026193, L484_026274, L484_027968, L484_028023

Regulon: L484_005743 targets
